Organism: Thermodesulfovibrio aggregans. Proteins placed by automatic annotation (unreviewed entries).

Member: UDP-glucose 4-epimerase (EC 5.1.3.2). Genes: TAGGR_1940 (A0A0U9HNU8)
  UDP-alpha-D-glucose = UDP-alpha-D-galactose [RHEA:22168]
Other members. Genes: TAGGR_3229 (A0A0U9HTI6)

Pathway: galactose metabolism (carbohydrate metabolism) in Thermodesulfovibrio aggregans.
